Organism: Letharia columbiana. Proteins placed by automatic annotation (unreviewed entries).

Member: tRNA (guanine(46)-N(7))-methyltransferase (EC 2.1.1.33). Genes: TRM8 (HO173_007496, A0A8H6FTL8)
  guanosine(46) in tRNA + S-adenosyl-L-methionine = N(7)-methylguanosine(46) in tRNA + S-adenosyl-L-homocysteine [RHEA:42708]

Pathway: N(7)-methylguanine-tRNA biosynthesis (trna modification) in Letharia columbiana.
